One subsystem of Gut microbiome atlas model msp_0606, a genome-scale metabolic model of unclassified Ruminococcus (metagenomic species pangenome msp_0606): 16 reactions.
The model file names no subsystems; reactions are grouped by the subsystem or pathway that their identifiers have in BiGG, VMH, KEGG or MetaCyc, so a group may be only a fragment of its pathway.

- 2 NAD + CoA + Mevalonic acid ⇌ 2 NADH + 2 H+ + HMG-CoA in the cytosol. (R)-Mevalonate:NAD+ oxidoreductase (CoA-acetylating) (EC 1.1.1.88), no gene assigned.
- ATP + 5-phosphomevalonate ⇌ ADP + 5-diphosphomevalonate in the cytosol. ATP:(R)-5-phosphomevalonate phosphotransferase (EC 2.7.4.2), no gene assigned.
- ATP + 5-diphosphomevalonate → ADP + Phosphate + CO2 + Isopentenyldiphosphate in the cytosol. ATP:(R)-5-diphosphomevalonate carboxy-lyase (dehydrating) (EC 4.1.1.33), no gene assigned.
- Isopentenyldiphosphate ⇌ DMAPP in the cytosol. Isopentenyl-diphosphate delta3-delta2-isomerase (EC 5.3.3.2), no gene assigned.
- Isopentenyldiphosphate + DMAPP → PPi + Geranyldiphosphate in the cytosol. Dimethylallyl-diphosphate:isopentenyl-diphosphate (EC 2.5.1.1, 2.5.1.10, 2.5.1.29), no gene assigned.
- Isopentenyldiphosphate + Geranyldiphosphate → PPi + Farnesyldiphosphate in the cytosol. Geranyl-diphosphate:isopentenyl-diphosphate geranyltrans-transferase (EC 2.5.1.1, 2.5.1.10, 2.5.1.29), no gene assigned.
- Isopentenyldiphosphate + Farnesyldiphosphate → PPi + Geranylgeranyl diphosphate in the cytosol. trans,trans-Farnesyl-diphosphate:isopentenyl-diphosphate (EC 2.5.1.29), no gene assigned.
- 7 Isopentenyldiphosphate + Farnesyldiphosphate → 7 PPi + all trans Decaprenyl diphosphate in the cytosol. decaprenyl synthase (EC 2.5.1.91), no gene assigned.
- 7 Isopentenyldiphosphate + trans,trans,cis-Geranylgeranyl diphosphate → 7 PPi + Bactoprenyl diphosphate in the cytosol. di-trans,poly-cis-Decaprenyl-diphosphate:isopentenyl-diphosphate (EC 2.5.1.31), no gene assigned.
- CTP + 2-C-methyl-D-erythritol4-phosphate ⇌ PPi + 4--cytidine5-diphospho-2-C-methyl-D-erythritol in the cytosol. CTP: 2-C-Methyl-D-erythritol 4-phosphate cytidylyltransferase (EC 2.7.7.60), no gene assigned.
- ATP + 4--cytidine5-diphospho-2-C-methyl-D-erythritol ⇌ ADP + 2-phospho-4--cytidine5-diphospho-2-C-methyl-D-erythritol in the cytosol. ATP: 4-(Cytidine 5'-diphospho)-2-C-methyl-D-erythritol (EC 2.7.1.148), no gene assigned.
- CMP + 2-C-methyl-D-erythritol2-4-cyclodiphosphate → 2-phospho-4--cytidine5-diphospho-2-C-methyl-D-erythritol in the cytosol. 2-Phospho-4-(cytidine 5'-diphospho)-2-C-methyl-D-erythritol (EC 4.6.1.12), no gene assigned.
- NADP + 2-C-methyl-D-erythritol4-phosphate ⇌ NADPH + H+ + 1-deoxy-D-xylulose5-phosphate in the cytosol. 1-Deoxy-D-xylulose-5-phosphate isomeroreductase (EC 1.1.1.267), no gene assigned.
- 2-C-methyl-D-erythritol2-4-cyclodiphosphate + 2 Reducedferredoxin ⇌ H2O + 1-Hydroxy-2-methyl-2-butenyl 4-diphosphate + 2 Oxidizedferredoxin in the cytosol. (E)-4-hydroxy-3-methylbut-2-en-1-yl-diphosphate:oxidized ferredoxinoxidoreductase (hydrating) (EC 1.17.7.1), no gene assigned.
- NADPH + H+ + 1-Hydroxy-2-methyl-2-butenyl 4-diphosphate → H2O + NADP + Isopentenyldiphosphate in the cytosol. isopentenyl-diphosphate:NAD(P)+ oxidoreductase (EC 1.17.1.2), no gene assigned.
- NADH + H+ + 1-Hydroxy-2-methyl-2-butenyl 4-diphosphate → H2O + NAD + DMAPP in the cytosol. 1-hydroxy-2-methyl-2-(E)-butenyl 4-diphosphate reductase (dmpp) (EC 1.17.1.2), no gene assigned.

Subsystem: Terpenoid backbone biosynthesis